Chorismate biosynthesis in Staphylococcus saccharolyticus

Class: Metabolic intermediate biosynthesis. Proteins placed by automatic annotation (unreviewed entries).

Sub-pathway: chorismate from D-erythrose 4-phosphate and phosphoenolpyruvate
Step 2 of 7: 3-dehydroquinate synthase (EC 4.2.3.4). Genes: aroB (NCTC11807_01564, A0A380H613)
  7-phospho-2-dehydro-3-deoxy-D-arabino-heptonate = 3-dehydroquinate + phosphate [RHEA:21968]
Step 3 of 7: 3-dehydroquinate dehydratase (EC 4.2.1.10). Genes: aroD (NCTC11807_02156, A0A380H6Z7)
  3-dehydroquinate = 3-dehydroshikimate + H2O [RHEA:21096]
Step 4 of 7: shikimate dehydrogenase (NADP(+)) (EC 1.1.1.25). Genes: aroE (NCTC11807_01429, A0A380H2L0)
  shikimate + NADP(+) = 3-dehydroshikimate + NADPH + H(+) [RHEA:17737]
Step 6 of 7: 3-phosphoshikimate 1-carboxyvinyltransferase (EC 2.5.1.19). Genes: aroA_2 (NCTC11807_01565, A0A380H6F1)
  3-phosphoshikimate + phosphoenolpyruvate = 5-O-(1-carboxyvinyl)-3-phosphoshikimate + phosphate [RHEA:21256]
Step 7 of 7: chorismate synthase (EC 4.2.3.5). Genes: aroC (NCTC11807_01563, A0A380H5I8)
  5-O-(1-carboxyvinyl)-3-phosphoshikimate = chorismate + phosphate [RHEA:21020]
